A KEGG organism pathway
Organism: Candidatus Melainabacteria bacterium MEL.A1 (Prokaryotes > Bacteria > Melainabacteria > unclassified Melainabacteria)
Derived from the reference map by orthology, which does not show that the pathway is active here.

## Reaction sequence 1 (genes listed for only part of it)
1. Tetrahydrofolate <=> 5,10-Methylenetetrahydrofolate. 5,10-Methylenetetrahydrofolate + Glycine + H2O <=> Tetrahydrofolate + L-Serine (R00945, EC 2.1.2.1). Catalysed by glycine hydroxymethyltransferase: BHV42_06695.
2. 5,10-Methylenetetrahydrofolate <=> 5,10-Methenyltetrahydrofolate. 5,10-Methylenetetrahydrofolate + NADP+ <=> 5,10-Methenyltetrahydrofolate + NADPH (R01220, EC 1.5.1.5). Catalysed by methylenetetrahydrofolate dehydrogenase (NADP+) / methenyltetrahydrofolate cyclohydrolase: BHV42_04450.
3. 5,10-Methenyltetrahydrofolate <=> 10-Formyltetrahydrofolate. 5,10-Methenyltetrahydrofolate + H2O <=> 10-Formyltetrahydrofolate + H+ (R01655, EC 3.5.4.9). Catalysed by methylenetetrahydrofolate dehydrogenase (NADP+) / methenyltetrahydrofolate cyclohydrolase: BHV42_04450.
4. 10-Formyltetrahydrofolate <=> Tetrahydrofolate. Reaction R00943. No gene is listed for this step.

## Reaction sequence 2 (genes listed for only part of it)
1. L-Methionine => S-Adenosyl-L-methionine. Orthophosphate + Diphosphate + S-Adenosyl-L-methionine <=> ATP + L-Methionine + H2O (R00177, EC 2.5.1.6). Catalysed by S-adenosylmethionine synthetase: BHV42_00480.
2. S-Adenosyl-L-methionine => S-Adenosyl-L-homocysteine. Reaction R04858. No gene is listed for this step.
3. S-Adenosyl-L-homocysteine => L-Homocysteine. S-Adenosyl-L-homocysteine + H2O <=> Adenosine + L-Homocysteine (R00192, EC 3.13.2.1). Catalysed by adenosylhomocysteinase: BHV42_07515.
4. L-Serine + L-Homocysteine => L-Cystathionine. Reaction R01290. No gene is listed for this step.

## Further reactions
Tetrahydrofolate <=> 5,10-Methylenetetrahydrofolate. [Protein]-S8-aminomethyldihydrolipoyllysine + Tetrahydrofolate <=> Dihydrolipoylprotein + 5,10-Methylenetetrahydrofolate + Ammonia (R04125, EC 2.1.2.10). Catalysed by glycine cleavage system T protein (aminomethyltransferase): BHV42_03855.
5,10-Methylenetetrahydrofolate <=> Tetrahydrofolate. 5,10-Methylenetetrahydrofolate + dUMP + NADPH + H+ <=> Tetrahydrofolate + dTMP + NADP+ (R06613, EC 2.1.1.148). Catalysed by thymidylate synthase (FAD): BHV42_01405.
5,10-Methenyltetrahydrofolate => Folinic acid. Folinic acid <=> 5,10-Methenyltetrahydrofolate + H2O (R02300, EC 2.1.2.10). Catalysed by glycine cleavage system T protein (aminomethyltransferase): BHV42_03855.
Folinic acid => 5,10-Methenyltetrahydrofolate. ATP + Folinic acid + H+ <=> ADP + Orthophosphate + 5,10-Methenyltetrahydrofolate (R02301, EC 6.3.3.2). Catalysed by 5-formyltetrahydrofolate cyclo-ligase: BHV42_08125.
5,10-Methenyltetrahydrofolate => Tetrahydrofolate. 5'-Phosphoribosylglycinamide + 5,10-Methenyltetrahydrofolate + H2O <=> 5'-Phosphoribosyl-N-formylglycinamide + Tetrahydrofolate (R04326, EC 2.1.2.2). Catalysed by phosphoribosylglycinamide formyltransferase 1: BHV42_00935.
10-Formyltetrahydrofolate <=> Tetrahydrofolate. 10-Formyltetrahydrofolate + 5'-Phosphoribosylglycinamide <=> Tetrahydrofolate + 5'-Phosphoribosyl-N-formylglycinamide (R04325, EC 2.1.2.2). Catalysed by phosphoribosylglycinamide formyltransferase 1: BHV42_00935.
10-Formyltetrahydrofolate <=> Tetrahydrofolate. 10-Formyltetrahydrofolate + 1-(5'-Phosphoribosyl)-5-amino-4-imidazolecarboxamide <=> Tetrahydrofolate + 1-(5'-Phosphoribosyl)-5-formamido-4-imidazolecarboxamide (R04560, EC 2.1.2.3). Catalysed by phosphoribosylaminoimidazolecarboxamide formyltransferase / IMP cyclohydrolase: BHV42_03670.

## Other genes on the map
BHV42_03845: glycine dehydrogenase (aminomethyl-transferring) [K00282; EC 1.4.4.2]
BHV42_06535: hypothetical protein [K00382; EC 1.8.1.4]
BHV42_03850: glycine cleavage system protein H [K02437]

Name of this pathway: One carbon pool by folate - Candidatus Melainabacteria bacterium MEL.A1
KEGG pathway mbf00670
Class: Metabolism > Metabolism of cofactors and vitamins
